Fatty acid beta-oxidation in Anopheles epiroticus

Class: Lipid metabolism. Proteins placed by automatic annotation (unreviewed entries).

Member: carnitine O-palmitoyltransferase (EC 2.3.1.21). Genes: AEPI001045 (A0A182P2B1)
  (R)-carnitine + hexadecanoyl-CoA = O-hexadecanoyl-(R)-carnitine + CoA [RHEA:12661]
Member: enoyl-CoA hydratase (EC 4.2.1.17); 3-hydroxyacyl-CoA dehydrogenase (EC 1.1.1.35); long-chain-3-hydroxyacyl-CoA dehydrogenase (EC 1.1.1.211). Genes: AEPI007159 (A0A182PJP5)
  a (3S)-3-hydroxyacyl-CoA = a (2E)-enoyl-CoA + H2O [RHEA:16105]
  a (3S)-3-hydroxyacyl-CoA + NAD(+) = a 3-oxoacyl-CoA + NADH + H(+) [RHEA:22432]
  a 4-saturated-(3S)-3-hydroxyacyl-CoA = a (3E)-enoyl-CoA + H2O [RHEA:20724]
  (3S)-hydroxyhexadecanoyl-CoA + NAD(+) = 3-oxohexadecanoyl-CoA + NADH + H(+) [RHEA:31159]
  (3S)-hydroxydecanoyl-CoA + NAD(+) = 3-oxodecanoyl-CoA + NADH + H(+) [RHEA:31187]
  (3S)-hydroxyhexadecanoyl-CoA = (2E)-hexadecenoyl-CoA + H2O [RHEA:31163]
  (3S)-hydroxyoctanoyl-CoA + NAD(+) = 3-oxooctanoyl-CoA + NADH + H(+) [RHEA:31195]
  (3S)-hydroxyoctanoyl-CoA = (2E)-octenoyl-CoA + H2O [RHEA:31199]
  (3S)-3-hydroxydodecanoyl-CoA + NAD(+) = 3-oxododecanoyl-CoA + NADH + H(+) [RHEA:31179]
  (3S)-3-hydroxydodecanoyl-CoA = (2E)-dodecenoyl-CoA + H2O [RHEA:31075]
  (3S)-hydroxytetradecanoyl-CoA + NAD(+) = 3-oxotetradecanoyl-CoA + NADH + H(+) [RHEA:31167]
  1'-[1,2-di-(9Z,12Z-octadecadienoyl)-sn-glycero-3-phospho]-3'-[1-(9Z,12Z-octadecadienoyl)-sn-glycero-3-phospho]-glycerol + hexadecanoyl-CoA = 1'-[1,2-di-(9Z,12Z-octadecadienoyl)-sn-glycero-3-phospho]-3'-[1-(9Z,12Z-octadecadienoyl)-2-hexadecanoyl-sn-glycero-3-phospho]-glycerol + CoA [RHEA:43680]
  1'-[1,2-di-(9Z,12Z-octadecadienoyl)-sn-glycero-3-phospho]-3'-[1-(9Z,12Z-octadecadienoyl)-sn-glycero-3-phospho]-glycerol + (9Z,12Z)-octadecadienoyl-CoA = 1',3'-bis-[1,2-di-(9Z,12Z-octadecadienoyl)-sn-glycero-3-phospho]-glycerol + CoA [RHEA:43672]
  1'-[1,2-di-(9Z,12Z-octadecadienoyl)-sn-glycero-3-phospho]-3'-[1-(9Z,12Z-octadecadienoyl)-sn-glycero-3-phospho]-glycerol + (9Z)-octadecenoyl-CoA = 1'-[1,2-di-(9Z,12Z-octadecadienoyl)-sn-glycero-3-phospho]-3'-[1-(9Z,12Z-octadecadienoyl)-2-(9Z-octadecenoyl)-sn-glycero-3-phospho]-glycerol + CoA [RHEA:43676]
  a long-chain (3S)-3-hydroxy fatty acyl-CoA + NAD(+) = a long-chain 3-oxo-fatty acyl-CoA + NADH + H(+) [RHEA:52656]
Member. Genes: AEPI003114 (A0A182P861), AEPI003162 (A0A182P8A9)
  4,8-dimethylnonanoyl-CoA + (R)-carnitine = O-4,8-dimethylnonanoyl-(R)-carnitine + CoA [RHEA:44860]
Member. Genes: AEPI001591 (A0A182P3V5)
  (3E,5Z,8Z,11Z,14Z)-eicosapentaenoyl-CoA = (2E,4E,8Z,11Z,14Z)-eicosapentaenoyl-CoA [RHEA:45224]
  (3E,5Z)-octadienoyl-CoA = (2E,4E)-octadienoyl-CoA [RHEA:45244]
Other members. Genes: AEPI007072 (A0A182PJF8)
